Other types of O-glycan biosynthesis - Acidothermus cellulolyticus
KEGG pathway ace00514
Organism: Acidothermus cellulolyticus (Prokaryotes > Bacteria > Actinomycetota > Acidothermus)
Genes are placed on KEGG's reference pathway by orthology. The organism may not use every step.
Class: Metabolism > Glycan biosynthesis and metabolism

[Reactions]
* Dolichyl phosphate D-mannose + [Protein]-L-serine <=> Dolichyl phosphate + G13027 (R07620, EC 2.4.1.109). Catalysed by dolichyl-phosphate-mannose-protein mannosyltransferase: Acel_0172.
